Target: Mccc2
Organism: Rattus norvegicus (translated from human by orthology)
Identifier: Q5XIT9
Protein name: Methylcrotonoyl-CoA carboxylase beta chain, mitochondrial

Regulation collected from pathway and interaction resources:
A0A0G2JSI8 regulates transcription of Mccc2 [HTRIdb; PMID 20610535]
Foxp3 regulates transcription of Mccc2 [HTRIdb; PMID 20554955]
Binding partners, no direction known: Mccc1 [HINT, IntAct; PMID 17360195, 27499296, 33961781]